# Biosynthesis of various plant secondary metabolites - Ruegeria conchae
KEGG pathway rcon00999
Organism: Ruegeria conchae (Prokaryotes > Bacteria > Alphaproteobacteria > Ruegeria)
Genes are placed on KEGG's reference pathway by orthology. The organism may not use every step.
Class: Metabolism > Biosynthesis of other secondary metabolites

[Reactions]
- L-Methionine => S-Adenosyl-L-methionine. Orthophosphate + Diphosphate + S-Adenosyl-L-methionine <=> ATP + L-Methionine + H2O (R00177, EC 2.5.1.6). Catalysed by S-adenosylmethionine synthetase: metK (K3740_14510).
- cis-beta-D-Glucosyl-2-hydroxycinnamate => cis-2-Hydroxycinnamate. cis-beta-D-Glucosyl-2-hydroxycinnamate + H2O <=> cis-2-Hydroxycinnamate + D-Glucose (R04998, EC 3.2.1.21). Catalysed by beta-glucosidase: K3740_04395.
- 3-Dehydroshikimate => 3,5-Dehydroshikimate. 3-Dehydroshikimate + NADP+ <=> 3,5-Dehydroshikimate + NADPH + H+ (R12885, EC 1.1.1.25). Catalysed by shikimate dehydrogenase: K3740_18210.
